Biosynthesis of unsaturated fatty acids in Saccharomyces cerevisiae S288C
Subsystem of ecYeastGEM_batch (ecModels, model), a genome-scale metabolic model of Saccharomyces cerevisiae S288C. It holds 91 reactions and 11 genes.

reaction | equation | compartment | EC | gene rule | PMID
acetyl-CoA C-acyltransferase (palmitoyl-CoA) (No1) | 3-oxooctadecanoyl-CoA [peroxisome] + coenzyme A [peroxisome] + 1.8769e-05 prot_P27796 [cytoplasm] → acetyl-CoA [peroxisome] + palmitoyl-CoA [peroxisome] | several | - | POT1 [YIL160C] | -
acyl-CoA oxidase (hexadecanoyl-CoA) (No1) | oxygen [peroxisome] + palmitoyl-CoA [peroxisome] + 3.5613e-06 prot_P13711 [cytoplasm] → hexadec-2-enoyl-CoA [peroxisome] + hydrogen peroxide [peroxisome] | several | - | POX1 [YGL205W] | -
peroxisomal acyl-CoA thioesterase (No1) | H2O [peroxisome] + palmitoyl-CoA [peroxisome] + 0.0075075 prot_P41903 [cytoplasm] → coenzyme A [peroxisome] + H+ [peroxisome] + palmitate [peroxisome] | several | - | TES1 [YJR019C] | -
acetyl-CoA C-acyltransferase (tetracosanoyl-CoA) (No1) | 3-oxohexacosanoyl-CoA [peroxisome] + coenzyme A [peroxisome] + 1.8769e-05 prot_P27796 [cytoplasm] → acetyl-CoA [peroxisome] + tetracosanoyl-CoA [peroxisome] | several | - | POT1 [YIL160C] | -
acyl-CoA oxidase (tetracosanoyl-CoA) (No1) | oxygen [peroxisome] + tetracosanoyl-CoA [peroxisome] + 3.2337e-05 prot_P13711 [cytoplasm] → hydrogen peroxide [peroxisome] + trans-tetracos-2-enoyl-CoA [peroxisome] | several | - | POX1 [YGL205W] | -
acetyl-CoA C-acyltransferase (myristoyl-CoA) (No1) | 3-oxopalmitoyl-CoA [peroxisome] + coenzyme A [peroxisome] + 1.8769e-05 prot_P27796 [cytoplasm] → acetyl-CoA [peroxisome] + myristoyl-CoA [peroxisome] | several | - | POT1 [YIL160C] | -
acyl-CoA oxidase (tetradecanoyl-CoA) (No1) | myristoyl-CoA [peroxisome] + oxygen [peroxisome] + 3.2337e-05 prot_P13711 [cytoplasm] → hydrogen peroxide [peroxisome] + trans-tetradec-2-enoyl-CoA [peroxisome] | several | - | POX1 [YGL205W] | -
peroxisomal acyl-CoA thioesterase (No1) | H2O [peroxisome] + myristoyl-CoA [peroxisome] + 3.1214e-06 prot_P41903 [cytoplasm] → coenzyme A [peroxisome] + H+ [peroxisome] + myristate [peroxisome] | several | - | TES1 [YJR019C] | -
acetyl-CoA C-acyltransferase (lauroyl-CoA) (No1) | 3-oxotetradecanoyl-CoA [peroxisome] + coenzyme A [peroxisome] + 1.8769e-05 prot_P27796 [cytoplasm] → acetyl-CoA [peroxisome] + lauroyl-CoA [peroxisome] | several | - | POT1 [YIL160C] | -
acyl-CoA oxidase (dodecanoyl-CoA) (No1) | lauroyl-CoA [peroxisome] + oxygen [peroxisome] + 3.2337e-05 prot_P13711 [cytoplasm] → hydrogen peroxide [peroxisome] + trans-dodec-2-enoyl-CoA [peroxisome] | several | - | POX1 [YGL205W] | -
peroxisomal acyl-CoA thioesterase (No1) | H2O [peroxisome] + lauroyl-CoA [peroxisome] + 2.7421e-05 prot_P41903 [cytoplasm] → coenzyme A [peroxisome] + H+ [peroxisome] + laurate [peroxisome] | several | - | TES1 [YJR019C] | -
acetyl-CoA C-acyltransferase (octanoyl-CoA) (No1) | 3-oxodecanoyl-CoA [peroxisome] + coenzyme A [peroxisome] + 1.8769e-05 prot_P27796 [cytoplasm] → acetyl-CoA [peroxisome] + octanoyl-CoA [peroxisome] | several | - | POT1 [YIL160C] | -
peroxisomal acyl-CoA thioesterase (No1) | H2O [peroxisome] + octanoyl-CoA [peroxisome] + 3.1214e-06 prot_P41903 [cytoplasm] → coenzyme A [peroxisome] + H+ [peroxisome] + octanoate [peroxisome] | several | - | TES1 [YJR019C] | -
acyl-CoA oxidase (octanoyl-CoA) (No1) | octanoyl-CoA [peroxisome] + oxygen [peroxisome] + 8.0051e-05 prot_P13711 [cytoplasm] → hydrogen peroxide [peroxisome] + trans-oct-2-enoyl-CoA [peroxisome] | several | - | POX1 [YGL205W] | -
acetyl-CoA C-acyltransferase (decanoyl-CoA) (No1) | 3-oxolauroyl-CoA [peroxisome] + coenzyme A [peroxisome] + 1.8769e-05 prot_P27796 [cytoplasm] → acetyl-CoA [peroxisome] + decanoyl-CoA [peroxisome] | several | - | POT1 [YIL160C] | -
acyl-CoA oxidase (decanoyl-CoA) (No1) | decanoyl-CoA [peroxisome] + oxygen [peroxisome] + 0.00018155 prot_P13711 [cytoplasm] → hydrogen peroxide [peroxisome] + trans-dec-2-enoyl-CoA [peroxisome] | several | - | POX1 [YGL205W] | -
peroxisomal acyl-CoA thioesterase (No1) | decanoyl-CoA [peroxisome] + H2O [peroxisome] + 3.1214e-06 prot_P41903 [cytoplasm] → coenzyme A [peroxisome] + decanoate [peroxisome] + H+ [peroxisome] | several | - | TES1 [YJR019C] | -
acyl-CoA oxidase (hexacosanoyl-CoA) (No1) | hexacosanoyl-CoA [peroxisome] + oxygen [peroxisome] + 3.2337e-05 prot_P13711 [cytoplasm] → hydrogen peroxide [peroxisome] + trans-hexacos-2-enoyl-CoA [peroxisome] | several | - | POX1 [YGL205W] | -
3-oxoacyl-ACP reductase (3-hydroxybutanoyl-ACP) (No1) | H+ [mitochondrion] + NADPH [mitochondrion] + acetoacetyl-ACP [mitochondrion] + 2.3641e-06 prot_P35731 [cytoplasm] → NADP(+) [mitochondrion] + 3-hydroxybutanoyl-ACP [mitochondrion] | several | - | OAR1 [YKL055C] | -
3-oxoacyl-ACP reductase (3-hydroxyhexanoyl-ACP) (No1) | H+ [mitochondrion] + NADPH [mitochondrion] + 3-oxo-hexanoyl-ACP [mitochondrion] + 2.3641e-06 prot_P35731 [cytoplasm] → NADP(+) [mitochondrion] + 3-hydroxyhexanoyl-ACP [mitochondrion] | several | - | OAR1 [YKL055C] | -
3-oxoacyl-ACP reductase (3-hydroxyoctanoyl-ACP) (No1) | H+ [mitochondrion] + NADPH [mitochondrion] + 3-oxo-octanoyl-ACP [mitochondrion] + 2.3641e-06 prot_P35731 [cytoplasm] → NADP(+) [mitochondrion] + 3-hydroxyoctanoyl-ACP [mitochondrion] | several | - | OAR1 [YKL055C] | -
elongase I (3-oxotetradecanoyl-CoA) (No1) | lauroyl-CoA [endoplasmic reticulum membrane] + malonyl-CoA [endoplasmic reticulum membrane] + H+ [endoplasmic reticulum membrane] + 0.00010288 prot_P39540 [cytoplasm] → carbon dioxide [endoplasmic reticulum membrane] + coenzyme A [endoplasmic reticulum membrane] + 3-oxotetradecanoyl-CoA [endoplasmic reticulum membrane] | several | - | ELO1 [YJL196C] | -
B-ketoacyl-CoA reductase ((S)-3-hydroxytetradecanoyl-CoA) (No1) | H+ [endoplasmic reticulum membrane] + 3-oxotetradecanoyl-CoA [endoplasmic reticulum membrane] + NADPH [endoplasmic reticulum membrane] + 2.3641e-06 prot_P38286 [cytoplasm] → NADP(+) [endoplasmic reticulum membrane] + (S)-3-hydroxytetradecanoyl-CoA [endoplasmic reticulum membrane] | several | - | IFA38 [YBR159W] | -
B-hydroxyacyl-CoA dehydratase (trans-tetradec-2-enoyl-CoA) (No1) | (S)-3-hydroxytetradecanoyl-CoA [endoplasmic reticulum membrane] + 2.9551e-10 prot_P40857 [cytoplasm] → H2O [endoplasmic reticulum membrane] + trans-tetradec-2-enoyl-CoA [endoplasmic reticulum membrane] | several | - | PHS1 [YJL097W] | -
trans-2-enoyl-CoA reductase (n-C14:0CoA) (No1) | H+ [endoplasmic reticulum membrane] + NADPH [endoplasmic reticulum membrane] + trans-tetradec-2-enoyl-CoA [endoplasmic reticulum membrane] + 0.0064599 prot_Q99190 [cytoplasm] → myristoyl-CoA [endoplasmic reticulum membrane] + NADP(+) [endoplasmic reticulum membrane] | several | - | TSC13 [YDL015C] | -
elongase I (3-oxopalmitoyl-CoA) (No1) | malonyl-CoA [endoplasmic reticulum membrane] + H+ [endoplasmic reticulum membrane] + myristoyl-CoA [endoplasmic reticulum membrane] + 2.0129e-05 prot_P39540 [cytoplasm] → carbon dioxide [endoplasmic reticulum membrane] + coenzyme A [endoplasmic reticulum membrane] + 3-oxopalmitoyl-CoA [endoplasmic reticulum membrane] | several | - | ELO1 [YJL196C] | -
B-ketoacyl-CoA reductase ((S)-3-hydroxypalmitoyl-CoA) (No1) | H+ [endoplasmic reticulum membrane] + 3-oxopalmitoyl-CoA [endoplasmic reticulum membrane] + NADPH [endoplasmic reticulum membrane] + 2.3641e-06 prot_P38286 [cytoplasm] → NADP(+) [endoplasmic reticulum membrane] + (S)-3-hydroxypalmitoyl-CoA [endoplasmic reticulum membrane] | several | - | IFA38 [YBR159W] | -
B-hydroxyacyl-CoA dehydratase (trans-hexadec-2-enoyl-CoA) (No1) | (S)-3-hydroxypalmitoyl-CoA [endoplasmic reticulum membrane] + 2.9551e-10 prot_P40857 [cytoplasm] → H2O [endoplasmic reticulum membrane] + trans-hexadec-2-enoyl-CoA [endoplasmic reticulum membrane] | several | - | PHS1 [YJL097W] | -
trans-2-enoyl-CoA reductase (n-C16:0CoA) (No1) | H+ [endoplasmic reticulum membrane] + NADPH [endoplasmic reticulum membrane] + trans-hexadec-2-enoyl-CoA [endoplasmic reticulum membrane] + 0.0064599 prot_Q99190 [cytoplasm] → palmitoyl-CoA [endoplasmic reticulum membrane] + NADP(+) [endoplasmic reticulum membrane] | several | - | TSC13 [YDL015C] | -
elongase II (3-oxooctadecanoyl-CoA) (No1) | malonyl-CoA [endoplasmic reticulum membrane] + H+ [endoplasmic reticulum membrane] + palmitoyl-CoA [endoplasmic reticulum membrane] + 0.00010288 prot_P25358 [cytoplasm] → carbon dioxide [endoplasmic reticulum membrane] + coenzyme A [endoplasmic reticulum membrane] + 3-oxooctadecanoyl-CoA [endoplasmic reticulum membrane] | several | - | ELO2 [YCR034W] | -
B-ketoacyl-CoA reductase (3-hydroxyoctadecanoyl-CoA) (No1) | H+ [endoplasmic reticulum membrane] + 3-oxooctadecanoyl-CoA [endoplasmic reticulum membrane] + NADPH [endoplasmic reticulum membrane] + 2.3641e-06 prot_P38286 [cytoplasm] → NADP(+) [endoplasmic reticulum membrane] + 3-hydroxyoctadecanoyl-CoA [endoplasmic reticulum membrane] | several | - | IFA38 [YBR159W] | -
B-hydroxyacyl-CoA dehydratase (trans-octadec-2-enoyl-CoA) (No1) | 3-hydroxyoctadecanoyl-CoA [endoplasmic reticulum membrane] + 2.9551e-10 prot_P40857 [cytoplasm] → H2O [endoplasmic reticulum membrane] + trans-octadec-2-enoyl-CoA [endoplasmic reticulum membrane] | several | - | PHS1 [YJL097W] | -
trans-2-enoyl-CoA reductase (n-C18:0CoA) (No1) | H+ [endoplasmic reticulum membrane] + NADPH [endoplasmic reticulum membrane] + trans-octadec-2-enoyl-CoA [endoplasmic reticulum membrane] + 0.0064599 prot_Q99190 [cytoplasm] → stearoyl-CoA [endoplasmic reticulum membrane] + NADP(+) [endoplasmic reticulum membrane] | several | - | TSC13 [YDL015C] | -
elongase II or III (3-oxoicosanoyl-CoA) (arm) | malonyl-CoA + H+ + stearoyl-CoA → pmet_r_2157 | endoplasmic reticulum membrane | - | ELO2 [YCR034W] or ELO3 [YLR372W] | -
elongase II or III (3-oxoicosanoyl-CoA) (No1) | 0.00010288 prot_P25358 [cytoplasm] + pmet_r_2157 [endoplasmic reticulum membrane] → carbon dioxide [endoplasmic reticulum membrane] + coenzyme A [endoplasmic reticulum membrane] + 3-oxoicosanoyl-CoA [endoplasmic reticulum membrane] | several | - | ELO2 [YCR034W] | -
B-ketoacyl-CoA reductase (3-hydroxyicosanoyl-CoA) (No1) | H+ [endoplasmic reticulum membrane] + 3-oxoicosanoyl-CoA [endoplasmic reticulum membrane] + NADPH [endoplasmic reticulum membrane] + 2.3641e-06 prot_P38286 [cytoplasm] → NADP(+) [endoplasmic reticulum membrane] + 3-hydroxyicosanoyl-CoA [endoplasmic reticulum membrane] | several | - | IFA38 [YBR159W] | -
B-hydroxyacyl-CoA dehydratase (trans-icos-2-enoyl-CoA) (No1) | 3-hydroxyicosanoyl-CoA [endoplasmic reticulum membrane] + 2.9551e-10 prot_P40857 [cytoplasm] → H2O [endoplasmic reticulum membrane] + trans-icos-2-enoyl-CoA [endoplasmic reticulum membrane] | several | - | PHS1 [YJL097W] | -
trans-2-enoyl-CoA reductase (n-C20:0CoA) (No1) | H+ [endoplasmic reticulum membrane] + NADPH [endoplasmic reticulum membrane] + trans-icos-2-enoyl-CoA [endoplasmic reticulum membrane] + 0.0064599 prot_Q99190 [cytoplasm] → icosanoyl-CoA [endoplasmic reticulum membrane] + NADP(+) [endoplasmic reticulum membrane] | several | - | TSC13 [YDL015C] | -
elongase II or III (3-oxodocosanoyl-CoA) (arm) | malonyl-CoA + H+ + icosanoyl-CoA → pmet_r_2158 | endoplasmic reticulum membrane | - | ELO2 [YCR034W] or ELO3 [YLR372W] | -
elongase II or III (3-oxodocosanoyl-CoA) (No1) | 0.00010288 prot_P25358 [cytoplasm] + pmet_r_2158 [endoplasmic reticulum membrane] → carbon dioxide [endoplasmic reticulum membrane] + coenzyme A [endoplasmic reticulum membrane] + 3-oxodocosanoyl-CoA [endoplasmic reticulum membrane] | several | - | ELO2 [YCR034W] | -
B-ketoacyl-CoA reductase (3-hydroxydocosanoyl-CoA) (No1) | H+ [endoplasmic reticulum membrane] + 3-oxodocosanoyl-CoA [endoplasmic reticulum membrane] + NADPH [endoplasmic reticulum membrane] + 2.3641e-06 prot_P38286 [cytoplasm] → NADP(+) [endoplasmic reticulum membrane] + 3-hydroxydocosanoyl-CoA [endoplasmic reticulum membrane] | several | - | IFA38 [YBR159W] | -
B-hydroxyacyl-CoA dehydratase (trans-docos-2-enoyl-CoA) (No1) | 3-hydroxydocosanoyl-CoA [endoplasmic reticulum membrane] + 2.9551e-10 prot_P40857 [cytoplasm] → H2O [endoplasmic reticulum membrane] + trans-docos-2-enoyl-CoA [endoplasmic reticulum membrane] | several | - | PHS1 [YJL097W] | -
trans-2-enoyl-CoA reductase (n-C22:0CoA) (No1) | H+ [endoplasmic reticulum membrane] + NADPH [endoplasmic reticulum membrane] + trans-docos-2-enoyl-CoA [endoplasmic reticulum membrane] + 0.0064599 prot_Q99190 [cytoplasm] → docosanoyl-CoA [endoplasmic reticulum membrane] + NADP(+) [endoplasmic reticulum membrane] | several | - | TSC13 [YDL015C] | -
elongase II or III (3-oxotetracosanoyl-CoA) (arm) | malonyl-CoA + H+ + docosanoyl-CoA → pmet_r_2159 | endoplasmic reticulum membrane | - | ELO2 [YCR034W] or ELO3 [YLR372W] | -
elongase II or III (3-oxotetracosanoyl-CoA) (No1) | 0.00010288 prot_P25358 [cytoplasm] + pmet_r_2159 [endoplasmic reticulum membrane] → carbon dioxide [endoplasmic reticulum membrane] + coenzyme A [endoplasmic reticulum membrane] + 3-oxotetracosanoyl-CoA [endoplasmic reticulum membrane] | several | - | ELO2 [YCR034W] | -
B-ketoacyl-CoA reductase (3-hydroxytetracosanoyl-CoA) (No1) | H+ [endoplasmic reticulum membrane] + 3-oxotetracosanoyl-CoA [endoplasmic reticulum membrane] + NADPH [endoplasmic reticulum membrane] + 2.3641e-06 prot_P38286 [cytoplasm] → NADP(+) [endoplasmic reticulum membrane] + 3-hydroxytetracosanoyl-CoA [endoplasmic reticulum membrane] | several | - | IFA38 [YBR159W] | -
B-hydroxyacyl-CoA dehydratase (trans-tetracos-2-enoyl-CoA) (No1) | 3-hydroxytetracosanoyl-CoA [endoplasmic reticulum membrane] + 2.9551e-10 prot_P40857 [cytoplasm] → H2O [endoplasmic reticulum membrane] + trans-tetracos-2-enoyl-CoA [endoplasmic reticulum membrane] | several | - | PHS1 [YJL097W] | -
trans-2-enoyl-CoA reductase (n-C24:0CoA) (No1) | H+ [endoplasmic reticulum membrane] + NADPH [endoplasmic reticulum membrane] + trans-tetracos-2-enoyl-CoA [endoplasmic reticulum membrane] + 0.0064599 prot_Q99190 [cytoplasm] → tetracosanoyl-CoA [endoplasmic reticulum membrane] + NADP(+) [endoplasmic reticulum membrane] | several | - | TSC13 [YDL015C] | -
elongase III (3-oxohexacosanoyl-CoA) (No1) | malonyl-CoA [endoplasmic reticulum membrane] + H+ [endoplasmic reticulum membrane] + tetracosanoyl-CoA [endoplasmic reticulum membrane] + 0.00010288 prot_P40319 [cytoplasm] → carbon dioxide [endoplasmic reticulum membrane] + coenzyme A [endoplasmic reticulum membrane] + 3-oxohexacosanoyl-CoA [endoplasmic reticulum membrane] | several | - | ELO3 [YLR372W] | -
B-ketoacyl-CoA reductase ((S)-3-hydroxyhexacosanoyl-CoA) (No1) | H+ [endoplasmic reticulum membrane] + 3-oxohexacosanoyl-CoA [endoplasmic reticulum membrane] + NADPH [endoplasmic reticulum membrane] + 2.3641e-06 prot_P38286 [cytoplasm] → NADP(+) [endoplasmic reticulum membrane] + (S)-3-hydroxyhexacosanoyl-CoA [endoplasmic reticulum membrane] | several | - | IFA38 [YBR159W] | -
B-hydroxyacyl-CoA dehydratase (trans-hexacos-2-enoyl-CoA) (No1) | (S)-3-hydroxyhexacosanoyl-CoA [endoplasmic reticulum membrane] + 2.9551e-10 prot_P40857 [cytoplasm] → H2O [endoplasmic reticulum membrane] + trans-hexacos-2-enoyl-CoA [endoplasmic reticulum membrane] | several | - | PHS1 [YJL097W] | -
trans-2-enoyl-CoA reductase (n-C26:0CoA) (No1) | H+ [endoplasmic reticulum membrane] + NADPH [endoplasmic reticulum membrane] + trans-hexacos-2-enoyl-CoA [endoplasmic reticulum membrane] + 0.0064599 prot_Q99190 [cytoplasm] → NADP(+) [endoplasmic reticulum membrane] + hexacosanoyl-CoA [endoplasmic reticulum membrane] | several | - | TSC13 [YDL015C] | -
B-hydroxyacyl-CoA dehydratase (trans-hexacos-2-enoyl-CoA) (reversible) (No1) | H2O [endoplasmic reticulum membrane] + trans-hexacos-2-enoyl-CoA [endoplasmic reticulum membrane] + 2.9551e-10 prot_P40857 [cytoplasm] → (S)-3-hydroxyhexacosanoyl-CoA [endoplasmic reticulum membrane] | several | - | PHS1 [YJL097W] | -
elongase II or III (3-oxotetracosanoyl-CoA) (No2) | 0.00010288 prot_P40319 [cytoplasm] + pmet_r_2159 [endoplasmic reticulum membrane] → carbon dioxide [endoplasmic reticulum membrane] + coenzyme A [endoplasmic reticulum membrane] + 3-oxotetracosanoyl-CoA [endoplasmic reticulum membrane] | several | - | ELO3 [YLR372W] | -
B-hydroxyacyl-CoA dehydratase (trans-docos-2-enoyl-CoA) (reversible) (No1) | H2O [endoplasmic reticulum membrane] + trans-docos-2-enoyl-CoA [endoplasmic reticulum membrane] + 2.9551e-10 prot_P40857 [cytoplasm] → 3-hydroxydocosanoyl-CoA [endoplasmic reticulum membrane] | several | - | PHS1 [YJL097W] | -
elongase II or III (3-oxodocosanoyl-CoA) (No2) | 0.00010288 prot_P40319 [cytoplasm] + pmet_r_2158 [endoplasmic reticulum membrane] → carbon dioxide [endoplasmic reticulum membrane] + coenzyme A [endoplasmic reticulum membrane] + 3-oxodocosanoyl-CoA [endoplasmic reticulum membrane] | several | - | ELO3 [YLR372W] | -
B-hydroxyacyl-CoA dehydratase (trans-icos-2-enoyl-CoA) (reversible) (No1) | H2O [endoplasmic reticulum membrane] + trans-icos-2-enoyl-CoA [endoplasmic reticulum membrane] + 2.9551e-10 prot_P40857 [cytoplasm] → 3-hydroxyicosanoyl-CoA [endoplasmic reticulum membrane] | several | - | PHS1 [YJL097W] | -
elongase II or III (3-oxoicosanoyl-CoA) (No2) | pmet_r_2157 [endoplasmic reticulum membrane] + 0.00010288 prot_P40319 [cytoplasm] → carbon dioxide [endoplasmic reticulum membrane] + coenzyme A [endoplasmic reticulum membrane] + 3-oxoicosanoyl-CoA [endoplasmic reticulum membrane] | several | - | ELO3 [YLR372W] | -
stearoyl-CoA desaturase (n-C18:0CoA -> n-C18:1CoA), ER membrane (No1) | H+ [endoplasmic reticulum membrane] + stearoyl-CoA [endoplasmic reticulum membrane] + oxygen [endoplasmic reticulum membrane] + NADH [endoplasmic reticulum membrane] + 0.00079365 prot_P21147 [cytoplasm] → 2 H2O [endoplasmic reticulum membrane] + NAD [endoplasmic reticulum membrane] + oleoyl-CoA [endoplasmic reticulum membrane] | several | - | OLE1 [YGL055W] | -
B-hydroxyacyl-CoA dehydratase (trans-octadec-2-enoyl-CoA) (reversible) (No1) | H2O [endoplasmic reticulum membrane] + trans-octadec-2-enoyl-CoA [endoplasmic reticulum membrane] + 2.9551e-10 prot_P40857 [cytoplasm] → 3-hydroxyoctadecanoyl-CoA [endoplasmic reticulum membrane] | several | - | PHS1 [YJL097W] | -
palmitoyl-CoA desaturase (n-C16:0CoA -> n-C16:1CoA), ER membrane (No1) | H+ [endoplasmic reticulum membrane] + palmitoyl-CoA [endoplasmic reticulum membrane] + oxygen [endoplasmic reticulum membrane] + NADH [endoplasmic reticulum membrane] + 0.00055556 prot_P21147 [cytoplasm] → 2 H2O [endoplasmic reticulum membrane] + palmitoleoyl-CoA(4-) [endoplasmic reticulum membrane] + NAD [endoplasmic reticulum membrane] | several | - | OLE1 [YGL055W] | -
B-hydroxyacyl-CoA dehydratase (trans-hexadec-2-enoyl-CoA) (reversible) (No1) | H2O [endoplasmic reticulum membrane] + trans-hexadec-2-enoyl-CoA [endoplasmic reticulum membrane] + 2.9551e-10 prot_P40857 [cytoplasm] → (S)-3-hydroxypalmitoyl-CoA [endoplasmic reticulum membrane] | several | - | PHS1 [YJL097W] | -
B-hydroxyacyl-CoA dehydratase (trans-tetradec-2-enoyl-CoA) (reversible) (No1) | H2O [endoplasmic reticulum membrane] + trans-tetradec-2-enoyl-CoA [endoplasmic reticulum membrane] + 2.9551e-10 prot_P40857 [cytoplasm] → (S)-3-hydroxytetradecanoyl-CoA [endoplasmic reticulum membrane] | several | - | PHS1 [YJL097W] | -
peroxisomal acyl-CoA thioesterase (16:1) (No1) | H2O [peroxisome] + palmitoleoyl-CoA(4-) [peroxisome] + 3.1214e-06 prot_P41903 [cytoplasm] → coenzyme A [peroxisome] + H+ [peroxisome] + palmitoleate [peroxisome] | several | - | TES1 [YJR019C] | -
peroxisomal acyl-CoA thioesterase (18:1) (No1) | H2O [peroxisome] + oleoyl-CoA [peroxisome] + 3.1214e-06 prot_P41903 [cytoplasm] → coenzyme A [peroxisome] + H+ [peroxisome] + oleate [peroxisome] | several | - | TES1 [YJR019C] | -
acyl-CoA oxidase (palmitoleoyl-CoA) (No1) | 4 H+ [peroxisome] + oxygen [peroxisome] + palmitoleoyl-CoA(4-) [peroxisome] + 3.2337e-05 prot_P13711 [cytoplasm] → hydrogen peroxide [peroxisome] + trans-2,cis-9-hexadecadienoyl-CoA [peroxisome] | several | - | POX1 [YGL205W] | -
acyl-CoA oxidase (oleoyl-CoA) (No1) | oleoyl-CoA [peroxisome] + oxygen [peroxisome] + 3.2337e-05 prot_P13711 [cytoplasm] → hydrogen peroxide [peroxisome] + trans-2,cis-9-octadecadienoyl-CoA [peroxisome] | several | - | POX1 [YGL205W] | -
acetyl-CoA C-acyltransferase (acetyl-CoA) (No1) | coenzyme A [peroxisome] + acetoacetyl-CoA [peroxisome] + 1.8769e-05 prot_P27796 [cytoplasm] → 2 acetyl-CoA [peroxisome] | several | - | POT1 [YIL160C] | -
acetyl-CoA C-acyltransferase (butanoyl-CoA) (No1) | coenzyme A [peroxisome] + 3-oxohexanoyl-CoA [peroxisome] + 1.8769e-05 prot_P27796 [cytoplasm] → acetyl-CoA [peroxisome] + butanoyl-CoA [peroxisome] | several | - | POT1 [YIL160C] | -
peroxisomal acyl-CoA thioesterase (4:0) (No1) | H2O [peroxisome] + butanoyl-CoA [peroxisome] + 3.1214e-06 prot_P41903 [cytoplasm] → coenzyme A [peroxisome] + 5 H+ [peroxisome] + butyrate [peroxisome] | several | - | TES1 [YJR019C] | -
acyl-CoA oxidase (butanoyl-CoA) (No1) | oxygen [peroxisome] + butanoyl-CoA [peroxisome] + 3.2337e-05 prot_P13711 [cytoplasm] → hydrogen peroxide [peroxisome] + but-2-enoyl-CoA [peroxisome] | several | - | POX1 [YGL205W] | -
acetyl-CoA C-acyltransferase (hexanoyl-CoA) (No1) | coenzyme A [peroxisome] + 3-oxooctanoyl-CoA [peroxisome] + 1.8769e-05 prot_P27796 [cytoplasm] → acetyl-CoA [peroxisome] + hexanoyl-CoA [peroxisome] | several | - | POT1 [YIL160C] | -
peroxisomal acyl-CoA thioesterase (6:0) (No1) | H2O [peroxisome] + hexanoyl-CoA [peroxisome] + 0.023148 prot_P41903 [cytoplasm] → coenzyme A [peroxisome] + 5 H+ [peroxisome] + hexanoate [peroxisome] | several | - | TES1 [YJR019C] | -
acyl-CoA oxidase (hexanoyl-CoA) (No1) | oxygen [peroxisome] + hexanoyl-CoA [peroxisome] + 3.2337e-05 prot_P13711 [cytoplasm] → hydrogen peroxide [peroxisome] + trans-hex-2-enoyl-CoA [peroxisome] | several | - | POX1 [YGL205W] | -
acetyl-CoA C-acyltransferase (stearoyl-CoA) (No1) | coenzyme A [peroxisome] + 3-oxoicosanoyl-CoA [peroxisome] + 1.8769e-05 prot_P27796 [cytoplasm] → acetyl-CoA [peroxisome] + stearoyl-CoA [peroxisome] | several | - | POT1 [YIL160C] | -
acyl-CoA oxidase (octadecanoyl-CoA) (No1) | oxygen [peroxisome] + stearoyl-CoA [peroxisome] + 3.2337e-05 prot_P13711 [cytoplasm] → hydrogen peroxide [peroxisome] + trans-octadec-2-enoyl-CoA [peroxisome] | several | - | POX1 [YGL205W] | -
peroxisomal acyl-CoA thioesterase (No1) | H2O [peroxisome] + stearoyl-CoA [peroxisome] + 0.01462 prot_P41903 [cytoplasm] → coenzyme A [peroxisome] + H+ [peroxisome] + stearate [peroxisome] | several | - | TES1 [YJR019C] | -
acetyl-CoA C-acyltransferase (icosanoyl-CoA) (No1) | coenzyme A [peroxisome] + 3-oxodocosanoyl-CoA [peroxisome] + 1.8769e-05 prot_P27796 [cytoplasm] → acetyl-CoA [peroxisome] + icosanoyl-CoA [peroxisome] | several | - | POT1 [YIL160C] | -
acyl-CoA oxidase (icosanoyl-CoA) (No1) | oxygen [peroxisome] + icosanoyl-CoA [peroxisome] + 3.2337e-05 prot_P13711 [cytoplasm] → hydrogen peroxide [peroxisome] + trans-icos-2-enoyl-CoA [peroxisome] | several | - | POX1 [YGL205W] | -
acetyl-CoA C-acyltransferase (docosanoyl-CoA) (No1) | coenzyme A [peroxisome] + 3-oxotetracosanoyl-CoA [peroxisome] + 1.8769e-05 prot_P27796 [cytoplasm] → acetyl-CoA [peroxisome] + docosanoyl-CoA [peroxisome] | several | - | POT1 [YIL160C] | -
acyl-CoA oxidase (docosanoyl-CoA) (No1) | oxygen [peroxisome] + docosanoyl-CoA [peroxisome] + 3.2337e-05 prot_P13711 [cytoplasm] → hydrogen peroxide [peroxisome] + trans-docos-2-enoyl-CoA [peroxisome] | several | - | POX1 [YGL205W] | -
acetyl-CoA C-acyltransferase (cis-tetradec-7-enoyl-CoA) (No1) | coenzyme A [peroxisome] + 3-oxo-cis-hexadec-9-enoyl-CoA [peroxisome] + 1.8769e-05 prot_P27796 [cytoplasm] → acetyl-CoA [peroxisome] + cis-tetradec-7-enoyl-CoA [peroxisome] | several | - | POT1 [YIL160C] | -
acyl-CoA oxidase (cis-tetradec-7-enoyl-CoA) (No1) | oxygen [peroxisome] + cis-tetradec-7-enoyl-CoA [peroxisome] + 3.2337e-05 prot_P13711 [cytoplasm] → hydrogen peroxide [peroxisome] + trans-2,cis-7-tetradecadienoyl-CoA [peroxisome] | several | - | POX1 [YGL205W] | -
acetyl-CoA C-acyltransferase (cis-dodec-5-enoyl-CoA) (No1) | coenzyme A [peroxisome] + 3-oxo-cis-tetradec-7-enoyl-CoA [peroxisome] + 1.8769e-05 prot_P27796 [cytoplasm] → acetyl-CoA [peroxisome] + cis-dodec-5-enoyl-CoA [peroxisome] | several | - | POT1 [YIL160C] | -
acyl-CoA oxidase (cis-dodec-5-enoyl-CoA) (No1) | oxygen [peroxisome] + cis-dodec-5-enoyl-CoA [peroxisome] + 3.2337e-05 prot_P13711 [cytoplasm] → hydrogen peroxide [peroxisome] + trans-2,cis-5-dodecadienoyl-CoA [peroxisome] | several | - | POX1 [YGL205W] | -
acetyl-CoA C-acyltransferase (cis-dec-3-enoyl-CoA) (No1) | coenzyme A [peroxisome] + 3-oxo-cis-dodec-5-enoyl-CoA [peroxisome] + 1.8769e-05 prot_P27796 [cytoplasm] → acetyl-CoA [peroxisome] + cis-dec-3-enoyl-CoA [peroxisome] | several | - | POT1 [YIL160C] | -
acetyl-CoA C-acyltransferase (cis-hexadec-7-enoyl-CoA) (No1) | coenzyme A [peroxisome] + 3-oxo-cis-octadec-9-enoyl-CoA [peroxisome] + 1.8769e-05 prot_P27796 [cytoplasm] → acetyl-CoA [peroxisome] + cis-hexadec-7-enoyl-CoA [peroxisome] | several | - | POT1 [YIL160C] | -
acyl-CoA oxidase (cis-hexadec-7-enoyl-CoA) (No1) | oxygen [peroxisome] + cis-hexadec-7-enoyl-CoA [peroxisome] + 3.2337e-05 prot_P13711 [cytoplasm] → hydrogen peroxide [peroxisome] + trans-2,cis-7-hexadecadienoyl-CoA [peroxisome] | several | - | POX1 [YGL205W] | -
acetyl-CoA C-acyltransferase (cis-tetradec-5-enoyl-CoA) (No1) | coenzyme A [peroxisome] + 3-oxo-cis-hexadec-7-enoyl-CoA [peroxisome] + 1.8769e-05 prot_P27796 [cytoplasm] → acetyl-CoA [peroxisome] + cis-tetradec-5-enoyl-CoA [peroxisome] | several | - | POT1 [YIL160C] | -
acyl-CoA oxidase (cis-tetradec-5-enoyl-CoA) (No1) | oxygen [peroxisome] + cis-tetradec-5-enoyl-CoA [peroxisome] + 3.2337e-05 prot_P13711 [cytoplasm] → hydrogen peroxide [peroxisome] + trans-2,cis-5-tetradecadienoyl-CoA [peroxisome] | several | - | POX1 [YGL205W] | -
acetyl-CoA C-acyltransferase (cis-dodec-3-enoyl-CoA) (No1) | coenzyme A [peroxisome] + 3-oxo-cis-tetradec-5-enoyl-CoA [peroxisome] + 1.8769e-05 prot_P27796 [cytoplasm] → acetyl-CoA [peroxisome] + cis-dodec-3-enoyl-CoA [peroxisome] | several | - | POT1 [YIL160C] | -

Genes: POT1, POX1, TES1, OAR1, ELO1, ELO2, ELO3, IFA38, PHS1, TSC13, OLE1